Energy Metabolism in Bacillus azotoformans LMG 9581
Subsystem of EMBL GEMs Bacillus azotoformans LMG 9581, a genome-scale metabolic model of Bacillus azotoformans LMG 9581. It holds 4 reactions and 8 genes.
The model file names no subsystems; reactions are grouped by the subsystem or pathway that their identifiers have in BiGG, VMH, KEGG or MetaCyc, so a group may be only a fragment of its pathway.

- FADH2 + Menaquinone 8 → FAD + Menaquinol 8 in the cytosol. Menaquinone:FAD oxidoreductase, encoded by P9E47_RS11695 and P9E47_RS11690 and WP_003333114.1.
- 2 Fe3+ [extracellular space] + Ubiquinol [cytosol] → 2 Fe2+ [extracellular space] + 2 H+ [extracellular space] + Ubiquinone [cytosol]. Quinon:iron(III) oxidoreductase, no gene assigned.
- 2 H+ [cytosol] + H2 [cytosol] + Menaquinone 8 [cytosol] → Menaquinol 8 [cytosol] + 2 H+ [extracellular space]. Hydrogenase (menaquinone8: 2 protons), encoded by WP_003330152.1 and WP_003330153.1 and cybH.
- FADH2 + 2 NAD+ + Ferredoxin (reduced form 4:2) ⇌ FAD + 2 NADH + Ferredoxin (oxidized form 4:2) in the cytosol. NAD:FAD oxidoreductase, encoded by (P9E47_RS11695 and P9E47_RS11690) or (P9E47_RS17685 and P9E47_RS08835).

Genes: P9E47_RS11695, P9E47_RS11690, WP_003333114.1, WP_003330152.1, WP_003330153.1, cybH, P9E47_RS17685, P9E47_RS08835